Protein homeostasis > ubiquitin-proteasome system > ubiquitin-fold protein conjugation > UFM conjugation > UFM-ligase E3 protein
Petunia axillaris, MapMan bin assignment (PLAZA 5.0)

Identifier: 19.2.2.6.4
Parent bin: Protein homeostasis > ubiquitin-proteasome system > ubiquitin-fold protein conjugation > UFM conjugation

Genes assigned to this bin (1):
- Peaxi162Scf00411g00711
